# Protein processing in endoplasmic reticulum - Paramagnetospirillum magneticum
KEGG pathway mag04141
Organism: Paramagnetospirillum magneticum (Prokaryotes > Bacteria > Alphaproteobacteria > Paramagnetospirillum)
Genes are placed on KEGG's reference pathway by orthology. The organism may not use every step.
Class: Genetic Information Processing > Folding, sorting and degradation

[Genes]
- amb4343: Molecular chaperone, HSP90 family [K04079]
- amb2897: Molecular chaperone [K13993]
